Organism: Oropetium thomaeum
Source: PlantRegMap
Method: promoter motif matches that lie in conserved elements or pass the FunTFBS conservation filter

Targets with a functional binding site (FunTFBS) (39):
Oropetium_20150105_26012 Oropetium_20150105_18058 Oropetium_20150105_07167 Oropetium_20150105_11493 Oropetium_20150105_13838 Oropetium_20150105_15716 Oropetium_20150105_25478 Oropetium_20150105_06643 Oropetium_20150105_21571 Oropetium_20150105_12657 Oropetium_20150105_25372 Oropetium_20150105_16517 Oropetium_20150105_17083 Oropetium_20150105_22321 Oropetium_20150105_19032 Oropetium_20150105_26612 Oropetium_20150105_02902 Oropetium_20150105_20150 Oropetium_20150105_00037 Oropetium_20150105_20272 Oropetium_20150105_03477 Oropetium_20150105_16131 Oropetium_20150105_12764 Oropetium_20150105_20720 Oropetium_20150105_20508
Oropetium_20150105_10031 Oropetium_20150105_15761 Oropetium_20150105_06033 Oropetium_20150105_14297 Oropetium_20150105_27467 Oropetium_20150105_24621 Oropetium_20150105_13784 Oropetium_20150105_05747 Oropetium_20150105_06765 Oropetium_20150105_12763 Oropetium_20150105_12821 Oropetium_20150105_18371 Oropetium_20150105_25371 Oropetium_20150105_18256

Targets with a motif in a conserved element (98):
Oropetium_20150105_00539, Oropetium_20150105_00774, Oropetium_20150105_01241, Oropetium_20150105_01486, Oropetium_20150105_01730, Oropetium_20150105_01966, Oropetium_20150105_02077, Oropetium_20150105_02289, Oropetium_20150105_02955, Oropetium_20150105_03125, Oropetium_20150105_03635, Oropetium_20150105_03735, Oropetium_20150105_04238, Oropetium_20150105_04528, Oropetium_20150105_04777, Oropetium_20150105_04842, Oropetium_20150105_05295, Oropetium_20150105_05322, Oropetium_20150105_05872, Oropetium_20150105_05954, Oropetium_20150105_06043, Oropetium_20150105_06241, Oropetium_20150105_06245, Oropetium_20150105_06452, Oropetium_20150105_07050,
Oropetium_20150105_07921, Oropetium_20150105_07960, Oropetium_20150105_08080, Oropetium_20150105_08219, Oropetium_20150105_08318, Oropetium_20150105_08319, Oropetium_20150105_08687, Oropetium_20150105_09464, Oropetium_20150105_09585, Oropetium_20150105_09631, Oropetium_20150105_10068, Oropetium_20150105_10318, Oropetium_20150105_10359, Oropetium_20150105_10596, Oropetium_20150105_10888, Oropetium_20150105_11321, Oropetium_20150105_12357, Oropetium_20150105_12554, Oropetium_20150105_13497, Oropetium_20150105_14676, Oropetium_20150105_14750, Oropetium_20150105_14814, Oropetium_20150105_15319, Oropetium_20150105_15655, Oropetium_20150105_16441,
Oropetium_20150105_16516, Oropetium_20150105_16646, Oropetium_20150105_16647, Oropetium_20150105_16992, Oropetium_20150105_16993, Oropetium_20150105_17008, Oropetium_20150105_17009, Oropetium_20150105_17381, Oropetium_20150105_17545, Oropetium_20150105_17951, Oropetium_20150105_17956, Oropetium_20150105_18374, Oropetium_20150105_18782, Oropetium_20150105_18841, Oropetium_20150105_19299, Oropetium_20150105_20078, Oropetium_20150105_20448, Oropetium_20150105_20571, Oropetium_20150105_20611, Oropetium_20150105_20628, Oropetium_20150105_21178, Oropetium_20150105_21221, Oropetium_20150105_21471, Oropetium_20150105_21632, Oropetium_20150105_21635,
Oropetium_20150105_21636, Oropetium_20150105_21637, Oropetium_20150105_22121, Oropetium_20150105_22365, Oropetium_20150105_22544, Oropetium_20150105_22866, Oropetium_20150105_23018, Oropetium_20150105_23037, Oropetium_20150105_23175, Oropetium_20150105_23788, Oropetium_20150105_24684, Oropetium_20150105_24835, Oropetium_20150105_24841, Oropetium_20150105_24842, Oropetium_20150105_24863, Oropetium_20150105_25809, Oropetium_20150105_26225, Oropetium_20150105_26543, Oropetium_20150105_27088, Oropetium_20150105_27218, Oropetium_20150105_27219, Oropetium_20150105_27628, Oropetium_20150105_27891

Regulon: Oropetium_20150105_03839 targets
